Methylglyoxal degradation in Kumtagia ephedrae

Class: Secondary metabolite metabolism. Proteins placed by automatic annotation (unreviewed entries).

Sub-pathway: (R)-lactate from methylglyoxal
Step 2 of 2: hydroxyacylglutathione hydrolase (EC 3.1.2.6). Genes: gloB (C7I84_28460, A0A2P7RK14)
  an S-(2-hydroxyacyl)glutathione + H2O = a 2-hydroxy carboxylate + glutathione + H(+) [RHEA:21864]
